Fatty Acid Degradation in Legionella lansingensis DSM 19556 ATCC 49751
Subsystem of EMBL GEMs Legionella lansingensis DSM 19556 ATCC 49751, a genome-scale metabolic model of Legionella lansingensis DSM 19556 ATCC 49751. It holds 3 reactions and 3 genes.
The model file names no subsystems; reactions are grouped by the subsystem or pathway that their identifiers have in BiGG, VMH, KEGG or MetaCyc, so a group may be only a fragment of its pathway.

1. Acyl-CoA dehydrogenase (butanoyl-CoA), EC 1.3.99.2
   Crotonoyl-CoA + H+ + NADH => Butanoyl-CoA + NAD+  (cytosol)
   Genes: WP_028374309.1

2. Acyl-CoA dehydrogenase (hexanoyl-CoA), EC 1.3.1.44
   H+ + Trans-Hex-2-enoyl-CoA + NADH => Hexanoyl-CoA (n-C6:0CoA) + NAD+  (cytosol)
   Genes: WP_028373117.1 or WP_028374309.1

3. Fatty acid  CoA ligase  tetradecanoate
   ATP + CoA + Tetradecanoate (n-C14:0) => AMP + Diphosphate + Tetradecanoyl-CoA (n-C14:0CoA)  (cytosol)
   Genes: WP_028373997.1

Genes: WP_028374309.1, WP_028373117.1, WP_028373997.1